5-phospho-alpha-D-ribose 1-diphosphate biosynthesis in Pseudonocardia sulfidoxydans NBRC 16205

Class: Metabolic intermediate biosynthesis. Proteins placed by automatic annotation (unreviewed entries).

Sub-pathway: 5-phospho-alpha-D-ribose 1-diphosphate from D-ribose 5-phosphate (route I)
Step 1 of 1: ribose-phosphate diphosphokinase (EC 2.7.6.1). Genes: prsA (PSU4_24800, A0A511DFG3)
  D-ribose 5-phosphate + ATP = 5-phospho-alpha-D-ribose 1-diphosphate + AMP + H(+) [RHEA:15609]
